MapMan bin: Chromatin organisation > histone modifications > histone lysine methylation/demethylation > JmjC group histone demethylase activities
Species: Arabidopsis thaliana
Database: MapMan bin assignment (Mercator4 X4, Ensembl Plants 39)
Identifier: 12.3.3.9
Parent bin: Chromatin organisation > histone modifications > histone lysine methylation/demethylation
Child terms with annotated genes: Chromatin organisation > histone modifications > histone lysine methylation/demethylation > JmjC group histone demethylase activities > KDM3-type histone demethylase (6); Chromatin organisation > histone modifications > histone lysine methylation/demethylation > JmjC group histone demethylase activities > KDM5-type histone demethylase (1); Chromatin organisation > histone modifications > histone lysine methylation/demethylation > JmjC group histone demethylase activities > PKDM7-type histone demethylase (5); Chromatin organisation > histone modifications > histone lysine methylation/demethylation > JmjC group histone demethylase activities > PKDM8-type histone demethylase (1); Chromatin organisation > histone modifications > histone lysine methylation/demethylation > JmjC group histone demethylase activities > PKDM9-type histone demethylase (1); Chromatin organisation > histone modifications > histone lysine methylation/demethylation > JmjC group histone demethylase activities > PKDM11-type histone demethylase (1); Chromatin organisation > histone modifications > histone lysine methylation/demethylation > JmjC group histone demethylase activities > PKDM12-type histone demethylase (1)

Chromatin organisation > histone modifications > histone lysine methylation/demethylation > JmjC group histone demethylase activities > KDM3-type histone demethylase (6):
AT1G09060, AT1G11950, IBM1, AT4G00990, B160, AT1G62310

Chromatin organisation > histone modifications > histone lysine methylation/demethylation > JmjC group histone demethylase activities > KDM5-type histone demethylase (1):
AT1G63490

Chromatin organisation > histone modifications > histone lysine methylation/demethylation > JmjC group histone demethylase activities > PKDM7-type histone demethylase (5):
AT2G38950, JMJ14, JMJ18, MEE27, PKDM7D

Chromatin organisation > histone modifications > histone lysine methylation/demethylation > JmjC group histone demethylase activities > PKDM8-type histone demethylase (1):
AT5G46910

Chromatin organisation > histone modifications > histone lysine methylation/demethylation > JmjC group histone demethylase activities > PKDM9-type histone demethylase (1):
REF6

Chromatin organisation > histone modifications > histone lysine methylation/demethylation > JmjC group histone demethylase activities > PKDM11-type histone demethylase (1):
- AT5G63080 (2-oxoglutarate (2OG) and Fe(II)-dependent oxygenase superfamily protein)

Chromatin organisation > histone modifications > histone lysine methylation/demethylation > JmjC group histone demethylase activities > PKDM12-type histone demethylase (1):
JMJD5
